One subsystem of Path2Models BMID000000142399, a genome-scale metabolic model of Azospirillum brasilense Sp245: 7 reactions and 4 genes.
The model assigns no subsystems; reactions are grouped by the KEGG pathway of their KEGG reaction, so a group may be only a fragment of its pathway. Arrows are two-way because the pipeline did not curate directions.

1. 3-hydroxy-5-methylhex-4-enoyl-CoA hydro-lyase, EC 4.2.1.-, 4.2.1.17
   H2O + (2E)-5-methylhexa-2,4-dienoyl-CoA <=> 3-hydroxy-5-methylhex-4-enoyl-CoA  (intracellular)
   Genes: AZOBR_10280 or AZOBR_110123

2. 3-hydroxy-3-(4-methylpent-3-en-1-yl)glutaryl-CoA acetate-lyase (7-methyl-3-oxooct-6-enoyl-CoA-forming), EC 4.1.3.26, 4.1.3.4
   4 H(+) + acetate + 7-methyl-3-oxooct-6-enoyl-CoA OK <=> 4 H(+) + 3-hydroxy-3-(4-methylpent-3-en-1-yl)glutaryl-CoA(5-)  (intracellular)
   Genes: AZOBR_p210005

3. R08087, EC 1.2.1.-
   H2O + (R)-(+)-citronellal + NAD(+) <=> H(+) + H(+) + NADH(2-) + citronellate  (intracellular)
   Genes: AZOBR_p440120

4. R08096, EC 1.2.1.-
   H2O + (S)-(-)-citronellal + NAD(+) <=> H(+) + H(+) + NADH(2-) + citronellate  (intracellular)
   Genes: AZOBR_p440120

5. alcohol dehydrogenase [NAD(P)+], EC 1.1.1.-
   (R)-(+)-citronellol + NAD(+) <=> H(+) + NADH(2-) + (R)-(+)-citronellal  (intracellular)
   Genes: AZOBR_p440120

6. R08084, EC 1.1.1.183
   H(+) + (R)-(+)-citronellal + NADPH <=> NADP(+) + (R)-(+)-citronellol  (intracellular)
   Genes: AZOBR_p440120

7. alcohol dehydrogenase [NAD(P)+], EC 1.1.1.-
   H(+) + NADH(2-) + (S)-(-)-citronellal <=> NAD(+) + (S)-(-)-citronellol  (intracellular)
   Genes: AZOBR_p440120

Genes: AZOBR_10280, AZOBR_110123, AZOBR_p440120, AZOBR_p210005

Subsystem: Geraniol degradation